MapMan bin: Nutrient uptake > transition metal homeostasis > transport > iron/zinc cation transporter (Fe/Zn-CDF)
Species: Marchantia polymorpha
Database: MapMan bin assignment (MapMan store resource 538)
Identifier: 25.4.4.3
Parent bin: Nutrient uptake > transition metal homeostasis > transport

Genes assigned to this bin (1):
- mapoly0007s0103
